Steroid degradation - Dietzia cinnamea
KEGG pathway dcd00984
Organism: Dietzia cinnamea (Prokaryotes > Bacteria > Actinomycetota > Dietzia)
Genes are placed on KEGG's reference pathway by orthology. The organism may not use every step.
Only part of this genome's gene assignments is listed here.
Class: Metabolism > Xenobiotics biodegradation and metabolism

Reactions:
  Androstenedione => Androsta-1,4-diene-3,17-dione. Androstenedione + Acceptor <=> Androsta-1,4-diene-3,17-dione + Reduced acceptor (R09884, EC 1.3.99.4). Catalysed by 3-oxosteroid 1-dehydrogenase: kstD (VYL96_03160).
  (3R)-2-(2-carboxyethyl)-3-methyl-6-oxocyclohex-1-ene-1-carboxyl-CoA => 9-Carboxy-6-methyl-3,7-dioxononanoyl-CoA. (3R)-2-(2-carboxyethyl)-3-methyl-6-oxocyclohex-1-ene-1-carboxyl-CoA + H2O <=> 9-Carboxy-6-methyl-3,7-dioxononanoyl-CoA (R13482, EC 4.1.-.-). Catalysed by COCHEA-CoA hydrolase beta subunit: VYL96_03310.
  3-Oxochol-4-en-24-oyl-CoA => 3-Oxochol-4,22-dien-24-oyl-CoA. 3-Oxochol-4-en-24-oyl-CoA + Acceptor <=> 3-Oxochol-4,22-dien-24-oyl-CoA + Reduced acceptor (R13468, EC 1.3.99.-). Catalysed by 3-oxochol-4-en-24-oyl-CoA dehydrogenase: VYL96_03090.
  (22S)-Hydroxy-3-oxochol-4-en-24-oyl-CoA => 3,22-Dioxochol-4-en-24-oyl-CoA. (22S)-Hydroxy-3-oxochol-4-en-24-oyl-CoA + NAD+ <=> 3,22-Dioxochol-4-en-24-oyl-CoA + NADH + H+ (R13470, EC 1.1.1.-). Catalysed by (22S)-hydroxy-3-oxochol-4-en-24-oyl-CoA dehydrogenase: VYL96_03550.
